Organism: Halomonas fontilapidosi. Proteins placed by automatic annotation (unreviewed entries).

Sub-pathway: L-serine from 3-phospho-D-glycerate
Step 1 of 3: phosphoglycerate dehydrogenase (EC 1.1.1.95); 2-oxoglutarate reductase (EC 1.1.1.399). Genes: FHR95_002054 (A0A7W5DKB3)
  (2R)-3-phosphoglycerate + NAD(+) = 3-phosphooxypyruvate + NADH + H(+) [RHEA:12641]
  (R)-2-hydroxyglutarate + NAD(+) = 2-oxoglutarate + NADH + H(+) [RHEA:49612]
Step 2 of 3: phosphoserine transaminase (EC 2.6.1.52). Genes: serC (FHR95_000742, A0A7W5GYK4)
  O-phospho-L-serine + 2-oxoglutarate = 3-phosphooxypyruvate + L-glutamate [RHEA:14329]
  4-(phosphooxy)-L-threonine + 2-oxoglutarate = (R)-3-hydroxy-2-oxo-4-phosphooxybutanoate + L-glutamate [RHEA:16573]
Step 3 of 3: phosphoserine phosphatase (EC 3.1.3.3). Genes: FHR95_002287 (A0A7W5GYS2)
  O-phospho-L-serine + H2O = L-serine + phosphate [RHEA:21208]
  O-phospho-D-serine + H2O = D-serine + phosphate [RHEA:24873]

Pathway: L-serine biosynthesis (amino-acid biosynthesis) in Halomonas fontilapidosi.
